Organism: Spirodela polyrhiza. PlantSEED functional roles with their genes and reactions; genes were assigned by protein similarity to curated Arabidopsis enzymes.

Acetyl-coenzyme A carboxyl transferase alpha chain (EC 6.4.1.2)
  genes: Spipo29G0028200, Spipo1G0034300
  ATP + Acetyl-CoA + H2CO3 <=> ADP + Phosphate + H+ + Malonyl-CoA
Acetyl-coenzyme A carboxyl transferase domain of homomeric ACCase (EC 6.4.1.2)
  genes: Spipo15G0009000
  ATP + Acetyl-CoA + H2CO3 <=> ADP + Phosphate + H+ + Malonyl-CoA
Biotin carboxyl carrier domain of homomeric Acetyl-CoA carboxylase
  genes: Spipo15G0009000
  ATP + Acetyl-CoA + H2CO3 <=> ADP + Phosphate + H+ + Malonyl-CoA
Biotin carboxylase domain of homomeric ACCase (EC 6.3.4.14)
  genes: Spipo15G0009000
  ATP + Acetyl-CoA + H2CO3 <=> ADP + Phosphate + H+ + Malonyl-CoA
Enoyl-[acyl-carrier-protein] reductase [NADH] (EC 1.3.1.9)
  genes: Spipo10G0020200, Spipo0G0076600
  NAD + Octanoyl-ACP <=> NADH + H+ + (2E)-Octenoyl-[acp]
  NADH + (2E)-Octadecenoyl-[acp] <=> NAD + Stearoyl-[acyl-carrier protein]
  NAD + Hexanoyl-ACP <=> NADH + H+ + (2E)-Hexenoyl-[acp]
  NADH + H+ + Crotonyl-ACPs <=> NAD + Butyryl-ACP
  NAD + Cis-vaccenoyl-ACPs <=> NADH + H+ + a cis-vaccen-2-enoyl-[acp]
  NAD + Myristoyl-ACPs <=> NADH + 2 H+ + (2E)-Tetradecenoyl-[acp]
  NADH + H+ + (2E)-Hexadecenoyl-[acp] <=> NAD + Palmitoyl-ACP
  NAD + Dodecanoyl-ACP <=> NADH + 2 H+ + (2E)-Dodecenoyl-[acp]
  NAD + Decanoyl-ACP <=> NADH + H+ + Trans-D2-decenoyl-ACPs
3-hydroxyacyl-[acyl-carrier-protein] dehydratase, FabZ form (EC 4.2.1.59)
  genes: Spipo10G0034500
  R-3-hydroxy-cis-vaccenoyl-ACPs <=> H2O + a cis-vaccen-2-enoyl-[acp]
  (R)-3-Hydroxydecanoyl-[acyl-carrier protein] <=> H2O + Trans-D2-decenoyl-ACPs
  R-3-Hydroxypalmitoyl-ACPs <=> H2O + H+ + (2E)-Hexadecenoyl-[acp]
  D-3-Hydroxydodecanoyl-[acp] <=> H2O + (2E)-Dodecenoyl-[acp]
  3-Hydroxy-octanoyl-ACPs <=> H2O + (2E)-Octenoyl-[acp]
  D-3-Hydroxyhexanoyl-[acp] <=> H2O + (2E)-Hexenoyl-[acp]
  Beta-3-hydroxybutyryl-ACPs <=> H2O + Crotonyl-ACPs
  HMA <=> H2O + (2E)-Tetradecenoyl-[acp]
  R-3-hydroxystearoyl-ACPs <=> H2O + (2E)-Octadecenoyl-[acp]
3-oxoacyl-[acyl-carrier protein] reductase (EC 1.1.1.100)
  genes: Spipo7G0067500
  NADP + (R)-3-Hydroxydecanoyl-[acyl-carrier protein] <=> NADPH + H+ + 3-oxodecanoyl-acp
  NADP + R-3-hydroxy-cis-vaccenoyl-ACPs <=> NADPH + H+ + 3-oxo-cis-vaccenoyl-ACPs
  NADPH + H+ + Acetoacetyl-ACP <=> NADP + Beta-3-hydroxybutyryl-ACPs
  NADP + D-3-Hydroxydodecanoyl-[acp] <=> NADPH + 3-oxododecanoyl-acp
  NADP + R-3-hydroxystearoyl-ACPs <=> NADPH + H+ + 3-Oxostearoyl-[acp]
  NADP + D-3-Hydroxyhexanoyl-[acp] <=> NADPH + 3-Oxohexanoyl-[acp]
  NADP + 3-Hydroxy-octanoyl-ACPs <=> NADPH + H+ + 3-oxooctanoyl-acp
  NADP + HMA <=> NADPH + 3-oxotetradecanoyl-acp
  NADP + R-3-Hydroxypalmitoyl-ACPs <=> NADPH + H+ + 3-oxohexadecanoyl-acp
Malonyl CoA-acyl carrier protein transacylase (EC 2.3.1.39)
  genes: Spipo22G0028800
  H+ + Malonyl-CoA + ACP <=> CoA + Malonyl-acyl-carrierprotein-
3-oxoacyl-[acyl-carrier-protein] synthase, KASI (EC 2.3.1.41)
  genes: Spipo7G0061000, Spipo7G0013700
  Butyryl-ACP + Malonyl-acyl-carrierprotein- <=> CO2 + 3-Oxohexanoyl-[acp] + ACP
  Octanoyl-ACP + Malonyl-acyl-carrierprotein- <=> CO2 + 3-oxodecanoyl-acp + ACP
  Malonyl-acyl-carrierprotein- + Palmitoleoyl-ACPs <=> CO2 + ACP + 3-oxo-cis-vaccenoyl-ACPs
  Dodecanoyl-ACP + Malonyl-acyl-carrierprotein- <=> CO2 + 3-oxotetradecanoyl-acp + ACP
  Malonyl-acyl-carrierprotein- + Myristoyl-ACPs <=> CO2 + 3-oxohexadecanoyl-acp + ACP
  H+ + Hexanoyl-ACP + Malonyl-acyl-carrierprotein- <=> CO2 + 3-oxooctanoyl-acp + ACP
  Decanoyl-ACP + Malonyl-acyl-carrierprotein- <=> CO2 + 3-oxododecanoyl-acp + ACP
Long-chain-fatty-acid--CoA ligase (EC 6.2.1.3)
  genes: Spipo18G0011700, Spipo26G0016500, Spipo7G0043300, Spipo13G0009500, Spipo2G0116100, Spipo3G0077600, Spipo22G0000300
  ATP + CoA + octanoate <=> PPi + AMP + Octanoyl-CoA
  ATP + CoA + Decanoate <=> PPi + AMP + Decanoyl-CoA
  ATP + CoA + Linoleate <=> PPi + AMP + Linoleoyl-CoA
  ATP + CoA + Palmitate <=> PPi + AMP + Palmitoyl-CoA
  ATP + CoA + Myristic acid <=> PPi + AMP + Myristoyl-CoA
  ATP + CoA + ocdca <=> PPi + AMP + strcoa
  ATP + CoA + Oleate <=> PPi + AMP + cis-octadec-9-enoyl-coa
  ATP + CoA + Nervonic acid <=> PPi + AMP + Nervonoyl-CoA
  ATP + CoA + Docosanoate <=> PPi + AMP + Behenoyl-CoA
Acyl-CoA thioesterase II (EC 3.1.2.-)
  genes: Spipo11G0053500, Spipo11G0053600
  H2O + Palmitoyl-CoA => CoA + H+ + Palmitate
  H2O + cis-octadec-9-enoyl-coa => CoA + H+ + Oleate
  H2O + strcoa => CoA + H+ + ocdca
  H2O + Lauroyl-CoA => CoA + H+ + ddca
Palmitoyl-[acyl carrier protein] thioesterase (EC 3.1.2.-)
  genes: Spipo0G0147200, Spipo27G0017100, Spipo21G0008900
  H2O + Palmitoyl-ACP <=> Palmitate + ACP
Oleoyl-[acyl carrier protein] thioesterase (EC 3.1.2.14)
  genes: Spipo4G0050900, Spipo7G0045800, Spipo0G0147200, Spipo27G0017100, Spipo21G0008900
  H2O + H+ + Oleoyl-ACPs <=> Oleate + ACP
  H2O + Cis-vaccenoyl-ACPs <=> H+ + ACP + (Z)-11-octadecenoic acid
Stearoyl-[acyl carrier protein] thioesterase (EC 3.1.2.-)
  genes: Spipo0G0147200, Spipo27G0017100, Spipo21G0008900
  H2O + Stearoyl-[acyl-carrier protein] <=> ocdca + ACP
3-oxoacyl-[acyl-carrier-protein] synthase, KASIII (EC 2.3.1.180)
  genes: Spipo1G0028400, Spipo17G0041300
  Acetyl-CoA + Malonyl-acyl-carrierprotein- <=> CoA + CO2 + Acetoacetyl-ACP
3-oxoacyl-[acyl-carrier-protein] synthase, KASII (EC 2.3.1.179)
  genes: Spipo0G0033200
  2 H+ + Malonyl-CoA + Palmitoyl-ACP <=> CoA + CO2 + 3-Oxostearoyl-[acp]

PlantSEED subsystem: Fatty acid biosynthesis (plastidial).
Class: Fatty acids
MetaCyc pathways covered: fatty acid elongation -- saturated; fatty acid biosynthesis initiation I; long-chain fatty acid activation; oleate biosynthesis I (plants); palmitate biosynthesis II (bacteria and plants); stearate biosynthesis II (bacteria and plants)